Organism: Desulfosporosinus metallidurans. Proteins placed by automatic annotation (unreviewed entries).

Sub-pathway: menaquinol from 1,4-dihydroxy-2-naphthoate
Step 2 of 2: demethylmenaquinone methyltransferase (EC 2.1.1.163). Genes: menG (DSOL_0475, A0A1Q8R2C0)
  a 2-demethylmenaquinol + S-adenosyl-L-methionine = a menaquinol + S-adenosyl-L-homocysteine + H(+) [RHEA:42640]

Not placed at a step:
Member: futalosine hydrolase (EC 3.2.2.26). Genes: mqnB (DSOL_2326, A0A1Q8QX19)
  futalosine + H2O = dehypoxanthine futalosine + hypoxanthine [RHEA:25904]
Member: aminodeoxyfutalosine synthase (EC 2.5.1.120). Genes: mqnE (DSOL_0436, A0A1Q8R292)
  3-[(1-carboxyvinyl)-oxy]benzoate + S-adenosyl-L-methionine + H2O = 6-amino-6-deoxyfutalosine + hydrogencarbonate + L-methionine + H(+) [RHEA:33075]
Member: cyclic dehypoxanthinyl futalosine synthase (EC 1.21.98.1). Genes: mqnC (DSOL_2470, A0A1Q8QW90)
  dehypoxanthine futalosine + S-adenosyl-L-methionine = cyclic dehypoxanthinylfutalosinate + 5'-deoxyadenosine + L-methionine + H(+) [RHEA:33083]
Member: 5,8-dihydroxy-2-naphthoate synthase (EC 4.1.99.29). Genes: mqnD (DSOL_2325, A0A1Q8QWW8)
  cyclic dehypoxanthinylfutalosinate = 1,4-dihydroxy-6-naphthoate + dihydroxyacetone [RHEA:33087]
Member: chorismate dehydratase (EC 4.2.1.151). Genes: mqnA (DSOL_0460, A0A1Q8R2R7)
  chorismate = 3-[(1-carboxyvinyl)-oxy]benzoate + H2O [RHEA:40051]

Pathway: menaquinone biosynthesis (quinol/quinone metabolism) in Desulfosporosinus metallidurans.
